Organism: Vibrio rumoiensis 1S-45. Proteins placed by automatic annotation (unreviewed entries).

Sub-pathway: FMN from riboflavin (ATP route)
Step 1 of 1: riboflavin kinase (EC 2.7.1.26); FAD synthase (EC 2.7.7.2). Genes: A1QC_13675 (A0A1E5DY93)
  riboflavin + ATP = FMN + ADP + H(+) [RHEA:14357]
  FMN + ATP + H(+) = FAD + diphosphate [RHEA:17237]

Pathway: FMN biosynthesis (cofactor biosynthesis) in Vibrio rumoiensis 1S-45.
